A KEGG organism pathway
Organism: Malaciobacter pacificus (Prokaryotes > Bacteria > Campylobacterota > Malaciobacter)
Derived from the reference map by orthology, which does not show that the pathway is active here.

[Reaction sequence 1 (genes listed for only part of it)]
1. D-Erythrose 4-phosphate <=> 4-Phospho-D-erythronate. Reaction R01825. No gene is listed for this step.
2. 4-Phospho-D-erythronate <=> 2-Oxo-3-hydroxy-4-phosphobutanoate. Reaction R04210. No gene is listed for this step.
3. 2-Oxo-3-hydroxy-4-phosphobutanoate <=> O-Phospho-4-hydroxy-L-threonine. Reaction R05085. No gene is listed for this step.
4. O-Phospho-4-hydroxy-L-threonine => 2-Amino-3-oxo-4-phosphonooxybutyrate. O-Phospho-4-hydroxy-L-threonine + NAD+ <=> 2-Amino-3-oxo-4-phosphonooxybutyrate + NADH + H+ (R05681, EC 1.1.1.262). Catalysed by 4-hydroxythreonine-4-phosphate dehydrogenase: pdxA (APAC_0746).
5. 2-Amino-3-oxo-4-phosphonooxybutyrate => 3-Amino-2-oxopropyl phosphate. 2-Amino-3-oxo-4-phosphonooxybutyrate <=> 3-Amino-2-oxopropyl phosphate + CO2 (R07406, EC 1.1.1.262). Catalysed by 4-hydroxythreonine-4-phosphate dehydrogenase: pdxA.
6. 3-Amino-2-oxopropyl phosphate => Pyridoxine phosphate. 3-Amino-2-oxopropyl phosphate + 1-Deoxy-D-xylulose 5-phosphate <=> Pyridoxine phosphate + Orthophosphate + 2 H2O (R05838, EC 2.6.99.2). Catalysed by pyridoxine 5-phosphate synthase: pdxJ (APAC_0747).
7. Pyridoxine phosphate => Pyridoxal phosphate. Pyridoxine phosphate + Oxygen <=> Hydrogen peroxide + Pyridoxal phosphate (R00278, EC 1.4.3.5). Catalysed by pyridoxamine 5'-phosphate oxidase: pdxH (APAC_0939).

[Further reactions]
- O-Phospho-4-hydroxy-L-threonine => 4-Hydroxy-L-threonine. O-Phospho-4-hydroxy-L-threonine + H2O <=> 4-Hydroxy-L-threonine + Orthophosphate (R05086, EC 4.2.3.1). Catalysed by threonine synthase: thrC (APAC_0331).
- Pyridoxine <=> Pyridoxal. Pyridoxine + Oxygen <=> Pyridoxal + Hydrogen peroxide (R01711, EC 1.4.3.5). Catalysed by pyridoxamine 5'-phosphate oxidase: pdxH.
- Pyridoxamine phosphate => Pyridoxal phosphate. Pyridoxamine phosphate + H2O + Oxygen <=> Pyridoxal phosphate + Ammonia + Hydrogen peroxide (R00277, EC 1.4.3.5). Catalysed by pyridoxamine 5'-phosphate oxidase: pdxH.
- Pyridoxamine <=> Pyridoxal. Pyridoxamine + H2O + Oxygen <=> Pyridoxal + Ammonia + Hydrogen peroxide (R01710, EC 1.4.3.5). Catalysed by pyridoxamine 5'-phosphate oxidase: pdxH.

This pathway is Vitamin B6 metabolism - Malaciobacter pacificus.
KEGG pathway apai00750
Class: Metabolism > Metabolism of cofactors and vitamins
